UMP biosynthesis via salvage pathway in Pyramidobacter porci

Class: Pyrimidine metabolism. Proteins placed by automatic annotation (unreviewed entries).

Sub-pathway: UMP from uracil
Step 1 of 1: uracil phosphoribosyltransferase (EC 2.4.2.9). Genes: upp (FYJ74_04585, A0A6L5YAI8)
  UMP + diphosphate = 5-phospho-alpha-D-ribose 1-diphosphate + uracil [RHEA:13017]
